Organism: Dorcoceras hygrometricum
Source: PlantRegMap
Method: promoter scan with the factor's binding motif, no further support

Genes with the motif in their promoter (377):
F511_24941, F511_18193, F511_27725, F511_42752, F511_02274, F511_03628, F511_24824, F511_27045, F511_16883, F511_31698, F511_23512, F511_04820, F511_25899, F511_05567, F511_27157, F511_44005, F511_17451, F511_27101, F511_01018, F511_37812, F511_16687, F511_40703, F511_29564, F511_44169, F511_09047,
F511_08041, F511_24884, F511_00088, F511_07041, F511_23413, F511_01278, F511_41927, F511_45617, F511_35431, F511_09578, F511_03153, F511_11292, F511_36024, F511_18500, F511_20632, F511_37634, F511_25207, F511_01624, F511_26792, F511_12077, F511_09931, F511_26166, F511_17235, F511_04628, F511_22923,
F511_17122, F511_14751, F511_30470, F511_31844, F511_22174, F511_23756, F511_40289, F511_22489, F511_04364, F511_08057, F511_12535, F511_45006, F511_45603, F511_30630, F511_06032, F511_11137, F511_15362, F511_18170, F511_06361, F511_05506, F511_10719, F511_06670, F511_33321, F511_32442, F511_13449,
F511_11049, F511_37526, F511_05471, F511_25948, F511_20237, F511_19170, F511_10354, F511_07621, F511_09658, F511_31631, F511_30057, F511_04401, F511_33711, F511_02368, F511_01920, F511_34851, F511_27241, F511_03244, F511_23365, F511_17778, F511_12422, F511_46694, F511_20277, F511_34110, F511_34591,
F511_03504, F511_18570, F511_23054, F511_03582, F511_04356, F511_29644, F511_10069, F511_22785, F511_06076, F511_41403, F511_04785, F511_16228, F511_08304, F511_16086, F511_25593, F511_12846, F511_01346, F511_05426, F511_09384, F511_40230, F511_24819, F511_16690, F511_04368, F511_20102, F511_38010,
F511_17575, F511_34389, F511_22113, F511_00653, F511_08055, F511_16097, F511_38108, F511_37341, F511_06455, F511_02806, F511_09080, F511_05364, F511_33982, F511_39992, F511_34326, F511_00407, F511_00582, F511_39646, F511_40483, F511_37351, F511_01026, F511_34639, F511_19894, F511_16173, F511_45230,
F511_31730, F511_04710, F511_15123, F511_45711, F511_35986, F511_19578, F511_18781, F511_01494, F511_33754, F511_01796, F511_02579, F511_08596, F511_09561, F511_04462, F511_30374, F511_44531, F511_32097, F511_12164, F511_17909, F511_06122, F511_43107, F511_09768, F511_10753, F511_02266, F511_05257,
F511_02589, F511_29900, F511_31013, F511_05860, F511_06853, F511_40503, F511_09404, F511_14407, F511_05072, F511_02406, F511_40333, F511_07134, F511_19179, F511_08141, F511_08514, F511_41197, F511_02552, F511_16306, F511_32351, F511_12116, F511_15373, F511_28065, F511_00054, F511_15995, F511_44471,
F511_24268, F511_36524, F511_25023, F511_06134, F511_05013, F511_06967, F511_40896, F511_00135, F511_10286, F511_00209, F511_22961, F511_06164, F511_37399, F511_02825, F511_04023, F511_38916, F511_03335, F511_08473, F511_12834, F511_30955, F511_04371, F511_20157, F511_24496, F511_21232, F511_40142,
F511_14230, F511_18166, F511_07524, F511_05852, F511_29198, F511_27054, F511_03688, F511_38566, F511_09761, F511_19263, F511_22804, F511_07830, F511_05571, F511_15944, F511_09826, F511_07647, F511_35239, F511_24202, F511_28096, F511_18249, F511_43169, F511_07061, F511_38592, F511_39163, F511_32535,
F511_12290, F511_08513, F511_15557, F511_40796, F511_31864, F511_15101, F511_08941, F511_43424, F511_33301, F511_29585, F511_18646, F511_03134, F511_32071, F511_07953, F511_21210, F511_30222, F511_29330, F511_12438, F511_40787, F511_38905, F511_03462, F511_05413, F511_13967, F511_27190, F511_21616,
F511_16959, F511_19662, F511_04757, F511_33024, F511_39265, F511_44386, F511_42292, F511_02258, F511_03207, F511_39863, F511_37162, F511_06622, F511_37544, F511_05349, F511_01576, F511_08919, F511_19820, F511_08579, F511_26967, F511_18255, F511_38126, F511_02381, F511_03893, F511_25063, F511_40449,
F511_33117, F511_28693, F511_43961, F511_01546, F511_26644, F511_13528, F511_29072, F511_34078, F511_18201, F511_02900, F511_14414, F511_32150, F511_08506, F511_05022, F511_11717, F511_25400, F511_13875, F511_30462, F511_29317, F511_16063, F511_26488, F511_18200, F511_35059, F511_35288, F511_09028,
F511_09433, F511_26430, F511_35195, F511_27074, F511_14292, F511_01800, F511_25496, F511_00856, F511_08864, F511_09563, F511_14750, F511_01508, F511_22783, F511_27750, F511_15412, F511_29955, F511_15266, F511_08054, F511_29398, F511_09408, F511_22369, F511_20309, F511_21186, F511_13940, F511_33853,
F511_16602, F511_11671, F511_08907, F511_35546, F511_23706, F511_00087, F511_06513, F511_37434, F511_13306, F511_45268, F511_39508, F511_22210, F511_44388, F511_18097, F511_37808, F511_06448, F511_14542, F511_05946, F511_31384, F511_32163, F511_34411, F511_36195, F511_28583, F511_36855, F511_04860,
F511_36979, F511_17635

Regulon: F511_37925 targets
